A KEGG organism pathway
Organism: Daktulosphaira vitifoliae (grape phylloxera) (Eukaryotes > Animals > Insects > other Insecta)
Projected from a reference pathway through KEGG orthologs, so not all of it need apply to this organism.

## Reaction sequence 1
(1) alpha-D-Glucose => alpha-D-Glucose 6-phosphate. ATP + alpha-D-Glucose <=> ADP + alpha-D-Glucose 6-phosphate (R01786, EC 2.7.1.1). Catalysed by hexokinase: 126898305, Hex-A (126906628).
(2) alpha-D-Glucose 6-phosphate <=> D-Fructose 6-phosphate (R13199, EC 5.3.1.9). Catalysed by glucose-6-phosphate isomerase: Pgi (126907482).
(3) D-Fructose 6-phosphate => D-Fructose 1,6-bisphosphate. ATP + D-Fructose 6-phosphate <=> ADP + D-Fructose 1,6-bisphosphate (R00756, EC 2.7.1.11). Catalysed by 6-phosphofructokinase 1: Pfk (126896359), 126899459.
(4) D-Fructose 1,6-bisphosphate <=> Glycerone phosphate + D-Glyceraldehyde 3-phosphate (R01068, EC 4.1.2.13). Catalysed by fructose-bisphosphate aldolase, class I: Ald1 (126906861).
(5) Glycerone phosphate <=> D-Glyceraldehyde 3-phosphate. D-Glyceraldehyde 3-phosphate <=> Glycerone phosphate (R01015, EC 5.3.1.1). Catalysed by triosephosphate isomerase (TIM): Tpi (126897066).
(6) D-Glyceraldehyde 3-phosphate <=> 3-Phospho-D-glyceroyl phosphate. D-Glyceraldehyde 3-phosphate + Orthophosphate + NAD+ <=> 3-Phospho-D-glyceroyl phosphate + NADH + H+ (R01061, EC 1.2.1.12). Catalysed by glyceraldehyde 3-phosphate dehydrogenase (phosphorylating): 126895986, 126896157, 126898067.
(7) 3-Phospho-D-glyceroyl phosphate <=> 3-Phospho-D-glycerate. ATP + 3-Phospho-D-glycerate <=> ADP + 3-Phospho-D-glyceroyl phosphate (R01512, EC 2.7.2.3). Catalysed by phosphoglycerate kinase: Pgk (126893828).
(8) 3-Phospho-D-glycerate <=> 2-Phospho-D-glycerate. 2-Phospho-D-glycerate <=> 3-Phospho-D-glycerate (R01518, EC 5.4.2.11). Catalysed by 2,3-bisphosphoglycerate-dependent phosphoglycerate mutase: 126899363, 126899364, 126904768, 126907095, 126908477.
(9) 2-Phospho-D-glycerate <=> Phosphoenolpyruvate. 2-Phospho-D-glycerate <=> Phosphoenolpyruvate + H2O (R00658, EC 4.2.1.11). Catalysed by enolase 1/2/3: 126900070, Eno (126908575).
(10) Phosphoenolpyruvate => Pyruvate. ATP + Pyruvate <=> ADP + Phosphoenolpyruvate (R00200, EC 2.7.1.40). Catalysed by pyruvate kinase: 126897622, 126899280, 126899943, 126908827.

## Reaction sequence 2
(1) Oxaloacetate => Phosphoenolpyruvate. GTP + Oxaloacetate <=> GDP + Phosphoenolpyruvate + CO2 (R00431, EC 4.1.1.32). Catalysed by phosphoenolpyruvate carboxykinase (GTP): 126906561. Alternatively: ITP + Oxaloacetate <=> IDP + Phosphoenolpyruvate + CO2 (R00726, EC 4.1.1.32). Catalysed by phosphoenolpyruvate carboxykinase (GTP): 126906561.
(2) Phosphoenolpyruvate <=> 2-Phospho-D-glycerate. Reaction R00658 (126900070, Eno), as in step 9 of reaction sequence 1.
(3) 2-Phospho-D-glycerate <=> 3-Phospho-D-glycerate. Reaction R01518 (126899363, 126899364, 126904768, 126907095, 126908477), as in step 8 of reaction sequence 1.
(4) 3-Phospho-D-glycerate <=> 3-Phospho-D-glyceroyl phosphate. Reaction R01512 (Pgk), as in step 7 of reaction sequence 1.
(5) 3-Phospho-D-glyceroyl phosphate <=> D-Glyceraldehyde 3-phosphate. Reaction R01061 (126895986, 126896157, 126898067), as in step 6 of reaction sequence 1.
(6) D-Glyceraldehyde 3-phosphate <=> Glycerone phosphate. Reaction R01015 (Tpi), as in step 5 of reaction sequence 1.
(7) Glycerone phosphate + D-Glyceraldehyde 3-phosphate <=> D-Fructose 1,6-bisphosphate. Reaction R01068 (Ald1), as in step 4 of reaction sequence 1.
(8) D-Fructose 1,6-bisphosphate => D-Fructose 6-phosphate. D-Fructose 1,6-bisphosphate + H2O <=> D-Fructose 6-phosphate + Orthophosphate (R00762, EC 3.1.3.11). Catalysed by fructose-1,6-bisphosphatase I: fbp (126904034).

## Reaction sequence 3
(1) Pyruvate + Thiamin diphosphate => 2-(alpha-Hydroxyethyl)thiamine diphosphate. Pyruvate + Thiamin diphosphate <=> 2-(alpha-Hydroxyethyl)thiamine diphosphate + CO2 (R00014, EC 1.2.4.1). Catalysed by pyruvate dehydrogenase E1 component subunit alpha: 126895871, 126902543; pyruvate dehydrogenase E1 component subunit beta: Pdhb (126895677).
(2) 2-(alpha-Hydroxyethyl)thiamine diphosphate + Enzyme N6-(lipoyl)lysine <=> [Dihydrolipoyllysine-residue acetyltransferase] S-acetyldihydrolipoyllysine + Thiamin diphosphate (R03270, EC 1.2.4.1). Catalysed by pyruvate dehydrogenase E1 component subunit alpha: 126895871, 126902543; pyruvate dehydrogenase E1 component subunit beta: Pdhb.
(3) [Dihydrolipoyllysine-residue acetyltransferase] S-acetyldihydrolipoyllysine <=> Acetyl-CoA + Enzyme N6-(dihydrolipoyl)lysine. Acetyl-CoA + Enzyme N6-(dihydrolipoyl)lysine <=> CoA + [Dihydrolipoyllysine-residue acetyltransferase] S-acetyldihydrolipoyllysine (R02569, EC 2.3.1.12). Catalysed by pyruvate dehydrogenase E2 component (dihydrolipoyllysine-residue acetyltransferase): 126894626, 126902662.
* Alternative to steps 1-3: Pyruvate => Acetyl-CoA. Pyruvate + CoA + NAD+ <=> Acetyl-CoA + CO2 + NADH + H+ (R00209, EC 1.2.1.104). Catalysed by pyruvate dehydrogenase E1 component subunit alpha: 126895871, 126902543; pyruvate dehydrogenase E1 component subunit beta: Pdhb; dihydrolipoyl dehydrogenase: 126902411; pyruvate dehydrogenase E2 component (dihydrolipoyllysine-residue acetyltransferase): 126894626, 126902662.
(4) Enzyme N6-(dihydrolipoyl)lysine <=> Enzyme N6-(lipoyl)lysine. Enzyme N6-(dihydrolipoyl)lysine + NAD+ <=> Enzyme N6-(lipoyl)lysine + NADH + H+ (R07618, EC 1.8.1.4). Catalysed by dihydrolipoyl dehydrogenase: 126902411.

## Further reactions
* alpha-D-Glucose <=> beta-D-Glucose (R01602, EC 5.1.3.3). Catalysed by aldose 1-epimerase: 126906726.
* beta-D-Glucose => beta-D-Glucose 6-phosphate. ATP + beta-D-Glucose <=> ADP + beta-D-Glucose 6-phosphate (R01600, EC 2.7.1.1). Catalysed by hexokinase: 126898305, Hex-A.
* alpha-D-Glucose 6-phosphate <=> beta-D-Glucose 6-phosphate (R02739, EC 5.1.3.15, 5.3.1.9). Catalysed by glucose-6-phosphate 1-epimerase: 126896965; glucose-6-phosphate isomerase: Pgi.
* alpha-D-Glucose 6-phosphate <=> beta-D-Fructose 6-phosphate (R02740, EC 5.3.1.9). Catalysed by glucose-6-phosphate isomerase: Pgi.
* 2,3-Bisphospho-D-glycerate => 2-Phospho-D-glycerate. 2,3-Bisphospho-D-glycerate + H2O <=> 2-Phospho-D-glycerate + Orthophosphate (R09532, EC 3.1.3.80). Catalysed by multiple inositol-polyphosphate phosphatase / 2,3-bisphosphoglycerate 3-phosphatase: 126893991, 126893992, 126893993, 126896294, 126907952, 126910381.
* Acetate => Acetyl-CoA. ATP + Acetate + CoA <=> AMP + Diphosphate + Acetyl-CoA (R00235, EC 6.2.1.1). Catalysed by acetyl-CoA synthetase: AcCoAS (126906373).
* Acetaldehyde <=> Acetate. Acetaldehyde + NAD+ + H2O <=> Acetate + NADH + H+ (R00710, EC 1.2.1.3). Catalysed by aldehyde dehydrogenase (NAD+): 126901475, 126901476, 126901478, Aldh (126903228); aldehyde dehydrogenase family 7 member A1: Aldh7A1 (126898787).
* Acetaldehyde <=> Acetate. Acetaldehyde + NADP+ + H2O <=> Acetate + NADPH + H+ (R00711, EC 1.2.1.5). Catalysed by aldehyde dehydrogenase (NAD(P)+): Aldh-III (126906265).
* Ethanol <=> Acetaldehyde. Ethanol + NADP+ <=> Acetaldehyde + NADPH + H+ (R00746, EC 1.1.1.2). Catalysed by alcohol dehydrogenase (NADP+): 126908140, 126908142, 126908633.
* Ethanol <=> Acetaldehyde. Ethanol + NAD+ <=> Acetaldehyde + NADH + H+ (R00754, EC 1.1.1.1). Catalysed by S-(hydroxymethyl)glutathione dehydrogenase / alcohol dehydrogenase: Fdh (126900354).
* D-Glucose 1-phosphate <=> alpha-D-Glucose 6-phosphate (R00959, EC 5.4.2.2). Catalysed by phosphoglucomutase: Pgm1 (126905274); phosphoglucomutase / phosphopentomutase: Pgm2a (126896344).

## Compounds on the reference map, across all species
Pyruvate; Acetyl-CoA; D-Glucose; Acetate; Oxaloacetate; Thiamin diphosphate; Phosphoenolpyruvate; Acetaldehyde; D-Fructose 6-phosphate; D-Glucose 1-phosphate; Glycerone phosphate; D-Glyceraldehyde 3-phosphate; (S)-Lactate; 3-Phospho-D-glycerate; beta-D-Glucose; 3-Phospho-D-glyceroyl phosphate; alpha-D-Glucose; D-Fructose 1,6-bisphosphate; Ethanol; 2-Phospho-D-glycerate; alpha-D-Glucose 6-phosphate; 2,3-Bisphospho-D-glycerate; beta-D-Glucose 6-phosphate; Salicin; 2-(alpha-Hydroxyethyl)thiamine diphosphate; Arbutin; Arbutin 6-phosphate; Salicin 6-phosphate; Enzyme N6-(lipoyl)lysine; Enzyme N6-(dihydrolipoyl)lysine; [Dihydrolipoyllysine-residue acetyltransferase] S-acetyldihydrolipoyllysine

Name of this pathway: Glycolysis / Gluconeogenesis - Daktulosphaira vitifoliae (grape phylloxera)
KEGG pathway dvt00010
Class: Metabolism > Carbohydrate metabolism

Glycolysis is the process of converting glucose into pyruvate and generating small amounts of ATP (energy) and NADH (reducing power). It is a central pathway that produces important precursor metabolites: six-carbon compounds of glucose-6P and fructose-6P and three-carbon compounds of glycerone-P, glyceraldehyde-3P, glycerate-3P, phosphoenolpyruvate, and pyruvate. Acetyl-CoA, another important precursor metabolite, is produced by oxidative decarboxylation of pyruvate. When the enzyme genes of this pathway are examined in completely sequenced genomes, the reaction steps of three-carbon compounds from glycerone-P to pyruvate form a conserved core module, which is found in almost all organisms and which sometimes contains operon structures in bacterial genomes. Gluconeogenesis is a synthesis pathway of glucose from noncarbohydrate precursors. It is essentially a reversal of glycolysis with minor variations of alternative paths.

## Modules complete in this genome
* Glycolysis, core module involving three-carbon compounds (M00002)
* Gluconeogenesis, oxaloacetate => fructose-6P (M00003)
* Glycolysis (Embden-Meyerhof pathway), glucose => pyruvate (M00001)
* Pyruvate oxidation, pyruvate => acetyl-CoA (M00307)

## Related pathways
* Citrate cycle (TCA cycle); Pentose phosphate pathway; Starch and sucrose metabolism; Pyruvate metabolism; Propanoate metabolism
